Cellular respiration > oxidative phosphorylation > NADH dehydrogenase complex > non-core modules > component P1
Miscanthus sinensis, MapMan bin assignment (PLAZA 5.0)

Identifier: 2.4.1.4.8
Parent bin: Cellular respiration > oxidative phosphorylation > NADH dehydrogenase complex > non-core modules

Genes assigned to this bin (2):
- Misin01G123100
- Misin02G111200
